L-threonine biosynthesis in Beauveria bassiana ARSEF 2860

Class: Amino-acid biosynthesis. Proteins placed by automatic annotation (unreviewed entries).

Sub-pathway: L-threonine from L-aspartate
Step 2 of 5: aspartate-semialdehyde dehydrogenase (EC 1.2.1.11). Genes: BBA_06780 (J5JEZ3)
  L-aspartate 4-semialdehyde + phosphate + NADP(+) = 4-phospho-L-aspartate + NADPH + H(+) [RHEA:24284]
Step 3 of 5: homoserine dehydrogenase (EC 1.1.1.3). Genes: BBA_03402 (J4UQH8)
  L-homoserine + NADP(+) = L-aspartate 4-semialdehyde + NADPH + H(+) [RHEA:15761]
Step 4 of 5: homoserine kinase (EC 2.7.1.39). Genes: BBA_08722 (J4VV02)
  L-homoserine + ATP = O-phospho-L-homoserine + ADP + H(+) [RHEA:13985]
Step 5 of 5: threonine synthase (EC 4.2.3.1). Genes: BBA_09390 (J4VSX7)
  O-phospho-L-homoserine + H2O = L-threonine + phosphate [RHEA:10840]
